A KEGG organism pathway
Organism: Encephalitozoon intestinalis (Eukaryotes > Fungi > Fungi incertae sedis > Microsporidia)
Derived from the reference map by orthology, which does not show that the pathway is active here.
Only part of this genome's gene assignments is listed here.

[Genes]
Eint_091200: putative protein phosphatase [K03456]
Eint_040640: Ser/Thr protein phosphatase 2A [K04382; EC 3.1.3.16]

Name of this pathway: Cell cycle - yeast - Encephalitozoon intestinalis
KEGG pathway ein04111
Class: Cellular Processes > Cell growth and death
